Selenocysteinyl-tRNA(Sec) biosynthesis in Pseudocercospora musae

Class: Aminoacyl-tRNA biosynthesis. Proteins placed by automatic annotation (unreviewed entries).

Other members. Genes: AC579_3032 (A0A139I474), AC579_5589 (A0A139IPC2)
